Organism: Sphaerobacter thermophilus DSM 20745, genome GCF_000024985.1 (Other_Bacteria); 6 of 7 orthologous groups of one pathway present.

- SsuD, Pyrimidine monooxygenase RutA (COG2141; EC 1.14.99.46): STHE_RS00020 (WP_012870492.1, 318 aa), STHE_RS00155 (WP_012870520.1, 339 aa), STHE_RS00490 (WP_012870588.1, 307 aa), STHE_RS01315 (WP_012870754.1, 290 aa), STHE_RS01735 (WP_012870840.1, 757 aa), STHE_RS01740 (WP_012870841.1, 312 aa), STHE_RS02625 (WP_012871014.1, 350 aa), STHE_RS09715 (WP_012872402.1, 313 aa), STHE_RS10410 (WP_012872544.1, 282 aa), STHE_RS10425 (WP_012872547.1, 304 aa), STHE_RS10850 (WP_012872629.1, 323 aa), STHE_RS11620 (WP_012872778.1, 359 aa), STHE_RS14280 (WP_012873298.1, 338 aa), STHE_RS15365 (WP_012873507.1, 317 aa), STHE_RS16260 (WP_012873687.1, 293 aa), STHE_RS17525 (WP_012873944.1, 278 aa), STHE_RS17900 (WP_012872012.1, 342 aa), STHE_RS18215 (WP_012873324.1, 329 aa), STHE_RS18245 (WP_012873550.1, 325 aa)
  (1) uracil + FMNH2 + NADH + O2 = (Z)-3-ureidoacrylate + FMN + NAD(+) + H2O + H(+). (2) thymine + FMNH2 + NADH + O2 = (Z)-2-methylureidoacrylate + FMN + NAD(+) + H2O + H(+)
- PncA, Ureidoacrylate amidohydrolase (COG1335; EC 3.5.1.110): STHE_RS13580 (WP_012873163.1, 239 aa), STHE_RS14685 (WP_012873373.1, 219 aa), STHE_RS16605 (WP_012873759.1, 199 aa)
  (1) (Z)-3-ureidoacrylate + H2O + H(+) = (Z)-3-aminoacrylate + NH4(+) + CO2. (2) (Z)-2-methylureidoacrylate + H2O + H(+) = (Z)-2-methylaminoacrylate + NH4(+) + CO2
- RidA, Enamine deaminase RidA (COG0251; EC 3.5.99.10): STHE_RS00355 (WP_012870561.1, 131 aa), STHE_RS07975 (WP_012872060.1, 127 aa), STHE_RS11340 (WP_012872719.1, 136 aa), STHE_RS13160 (WP_012873078.1, 152 aa)
  (1) 2-iminobutanoate + H2O = 2-oxobutanoate + NH4(+). (2) 2-iminopropanoate + H2O = pyruvate + NH4(+)
- NfnB, Malonic semialdehyde reductase (COG0778; EC 1.1.1.298): STHE_RS00335 (WP_012870557.1, 196 aa), STHE_RS13085 (WP_012873063.1, 213 aa), STHE_RS13640 (WP_012873174.1, 184 aa)
  3-hydroxypropanoate + NADP(+) = 3-oxopropanoate + NADPH + H(+)
- YdfG, 3-hydroxy acid dehydrogenase (COG4221; 1.1.1.298;EC 1.1.1.381): STHE_RS15650 (WP_012873564.1, 237 aa)
  3-hydroxypropanoate + NADP(+) = 3-oxopropanoate + NADPH + H(+); L-allo-threonine + NADP(+) = aminoacetone + CO2 + NADPH
- RutF, NADH-flavin reductase (COG1853; EC 1.5.1.42): STHE_RS00740 (WP_012870638.1, 189 aa), STHE_RS12530 (WP_083776154.1, 217 aa), STHE_RS12825 (WP_012873017.1, 161 aa)
  FMNH2 + NAD(+) = FMN + NADH + 2 H(+)
Not found in this genome: UraA (COG2233)

Pathway or system: Pyrimidine degradation.
